# Pentose phosphate pathway - Sphingobium wenxiniae
KEGG pathway sbd00030
Organism: Sphingobium wenxiniae (Prokaryotes > Bacteria > Alphaproteobacteria > Sphingobium)
Derived from the reference map by orthology, which does not show that the pathway is active here.
Class: Metabolism > Carbohydrate metabolism

## Pentose phosphate pathway, non-oxidative phase, fructose-6P => ribose-5P (module M00007, complete in this genome)
1) D-Fructose 6-phosphate + D-Glyceraldehyde 3-phosphate <=> D-Erythrose 4-phosphate + D-Xylulose 5-phosphate (R01067, EC 2.2.1.1). Catalysed by transketolase: ATN00_16855.
2) D-Erythrose 4-phosphate + D-Fructose 6-phosphate <=> Sedoheptulose 7-phosphate + D-Glyceraldehyde 3-phosphate. Sedoheptulose 7-phosphate + D-Glyceraldehyde 3-phosphate <=> D-Erythrose 4-phosphate + D-Fructose 6-phosphate (R08575, EC 2.2.1.2). Catalysed by transaldolase: ATN00_08290.
3) Sedoheptulose 7-phosphate + D-Glyceraldehyde 3-phosphate <=> D-Ribose 5-phosphate + D-Xylulose 5-phosphate (R01641, EC 2.2.1.1). Catalysed by transketolase: ATN00_16855.
4) D-Xylulose 5-phosphate <=> D-Ribulose 5-phosphate. D-Ribulose 5-phosphate <=> D-Xylulose 5-phosphate (R01529, EC 5.1.3.1). Catalysed by ribulose-phosphate 3-epimerase: ATN00_02740.
5) D-Ribulose 5-phosphate <=> D-Ribose 5-phosphate. D-Ribose 5-phosphate <=> D-Ribulose 5-phosphate (R01056, EC 5.3.1.6). Catalysed by ribose 5-phosphate isomerase B: ATN00_13315.

## Entner-Doudoroff pathway, glucose-6P => glyceraldehyde-3P + pyruvate (module M00008, complete in this genome)
1) beta-D-Glucose 6-phosphate => D-Glucono-1,5-lactone 6-phosphate. beta-D-Glucose 6-phosphate + NADP+ <=> D-Glucono-1,5-lactone 6-phosphate + NADPH + H+ (R02736, EC 1.1.1.363, 1.1.1.49). Catalysed by glucose-6-phosphate 1-dehydrogenase: ATN00_11665.
2) D-Glucono-1,5-lactone 6-phosphate => 6-Phospho-D-gluconate. D-Glucono-1,5-lactone 6-phosphate + H2O <=> 6-Phospho-D-gluconate (R02035, EC 3.1.1.31). Catalysed by 6-phosphogluconolactonase: ATN00_11690.
3) 6-Phospho-D-gluconate => 2-Dehydro-3-deoxy-6-phospho-D-gluconate. 6-Phospho-D-gluconate <=> 2-Dehydro-3-deoxy-6-phospho-D-gluconate + H2O (R02036, EC 4.2.1.12). Catalysed by phosphogluconate dehydratase: ATN00_11670.
4) 2-Dehydro-3-deoxy-6-phospho-D-gluconate <=> D-Glyceraldehyde 3-phosphate + Pyruvate (R05605, EC 4.1.2.14). Catalysed by 2-dehydro-3-deoxyphosphogluconate aldolase / (4S)-4-hydroxy-2-oxoglutarate aldolase: ATN00_11680.

## Pentose phosphate pathway (Pentose phosphate cycle) (module M00004, partly present)
1) beta-D-Glucose 6-phosphate => D-Glucono-1,5-lactone 6-phosphate. Reaction R02736 (ATN00_11665), as in step 1 of module M00008. Alternatively: beta-D-Glucose 6-phosphate + NAD+ <=> D-Glucono-1,5-lactone 6-phosphate + NADH + H+ (R10907, EC 1.1.1.363). Catalysed by glucose-6-phosphate 1-dehydrogenase: ATN00_11665.
2) D-Glucono-1,5-lactone 6-phosphate => 6-Phospho-D-gluconate. Reaction R02035 (ATN00_11690), as in step 2 of module M00008.
3) 6-Phospho-D-gluconate => D-Ribulose 5-phosphate. Reaction R01528 or R10221. No gene is listed for this step.
4) D-Ribulose 5-phosphate <=> D-Xylulose 5-phosphate. Reaction R01529 (ATN00_02740), as in step 4 of module M00007.
5) From the product of step 3: D-Ribulose 5-phosphate <=> D-Ribose 5-phosphate. Reaction R01056 (ATN00_13315), as in step 5 of module M00007.
6) D-Ribose 5-phosphate + D-Xylulose 5-phosphate <=> Sedoheptulose 7-phosphate + D-Glyceraldehyde 3-phosphate. Reaction R01641 (ATN00_16855), as in step 3 of module M00007.
7) Sedoheptulose 7-phosphate + D-Glyceraldehyde 3-phosphate <=> D-Erythrose 4-phosphate + D-Fructose 6-phosphate. Reaction R08575 (ATN00_08290), as in step 2 of module M00007.
8) D-Erythrose 4-phosphate + D-Xylulose 5-phosphate <=> D-Fructose 6-phosphate + D-Glyceraldehyde 3-phosphate. Reaction R01067 (ATN00_16855), as in step 1 of module M00007.
9) D-Fructose 6-phosphate <=> alpha-D-Glucose 6-phosphate. alpha-D-Glucose 6-phosphate <=> D-Fructose 6-phosphate (R13199, EC 5.3.1.9). Catalysed by glucose-6-phosphate isomerase: ATN00_13130.
10) alpha-D-Glucose 6-phosphate <=> beta-D-Glucose 6-phosphate (R02739, EC 5.3.1.9). Catalysed by glucose-6-phosphate isomerase: ATN00_13130.

## Further reactions
D-Fructose 6-phosphate => D-Fructose 1,6-bisphosphate. ATP + D-Fructose 6-phosphate <=> ADP + D-Fructose 1,6-bisphosphate (R00756, EC 2.7.1.11). Catalysed by 6-phosphofructokinase 2: ATN00_15095.
D-Fructose 1,6-bisphosphate <=> D-Glyceraldehyde 3-phosphate. D-Fructose 1,6-bisphosphate <=> Glycerone phosphate + D-Glyceraldehyde 3-phosphate (R01068, EC 4.1.2.13). Catalysed by fructose-bisphosphate aldolase, class I: ATN00_16840.
D-Ribose 5-phosphate <=> 5-Phospho-alpha-D-ribose 1-diphosphate. ATP + D-Ribose 5-phosphate <=> AMP + 5-Phospho-alpha-D-ribose 1-diphosphate (R01049, EC 2.7.6.1). Catalysed by ribose-phosphate pyrophosphokinase: ATN00_02840, ATN00_15120, ATN00_20855.
D-Fructose 1,6-bisphosphate => D-Fructose 6-phosphate. D-Fructose 1,6-bisphosphate + H2O <=> D-Fructose 6-phosphate + Orthophosphate (R00762, EC 3.1.3.11). Catalysed by fructose-1,6-bisphosphatase II / sedoheptulose-1,7-bisphosphatase: glpX (ATN00_00645).
alpha-D-Glucose 6-phosphate <=> beta-D-Fructose 6-phosphate (R02740, EC 5.3.1.9). Catalysed by glucose-6-phosphate isomerase: ATN00_13130.
D-Glucono-1,5-lactone => D-Gluconic acid. D-Glucono-1,5-lactone + H2O <=> D-Gluconic acid (R01519, EC 3.1.1.17). Catalysed by gluconolactonase: ATN00_09950.
alpha-D-Ribose 1-phosphate <=> D-Ribose 5-phosphate (R01057, EC 5.4.2.2). Catalysed by phosphoglucomutase: ATN00_13575.
D-Glucose => D-Glucono-1,5-lactone. D-Glucose + Ubiquinone <=> D-Glucono-1,5-lactone + Ubiquinol (R06620, EC 1.1.5.2). Catalysed by quinoprotein glucose dehydrogenase: ATN00_05480, ATN00_08105, ATN00_17625.

## Modules complete in this genome
PRPP biosynthesis, ribose-5P => PRPP (M00005)
Pentose phosphate pathway, non-oxidative phase, fructose-6P => ribose-5P (M00007)
Entner-Doudoroff pathway, glucose-6P => glyceraldehyde-3P + pyruvate (M00008)
